MapMan bin: Cell division > cytokinesis > phragmoplast microtubule organization > microtubule-associated protein (MAP65-3)
Species: Arabidopsis thaliana
Database: MapMan bin assignment (MapMan store resource 532)
Identifier: 13.4.3.5
Parent bin: Cell division > cytokinesis > phragmoplast microtubule organization

Genes assigned to this bin (1):
- PLE (Microtubule associated protein (MAP65/ASE1) family protein)
